Pseudomonas sp. LRP2-20

Carbohydrate-active enzymes of this genome, by CAZy family (locus or protein name [GenBank protein]).
Taxonomy ID: 2944234
Lineage: cellular organisms; Bacteria; Pseudomonadati; Pseudomonadota; Gammaproteobacteria; Pseudomonadales; Pseudomonadaceae; Pseudomonas; unclassified Pseudomonas
Glycoside Hydrolases (GH) in 30 proteins; GlycosylTransferases (GT) in 50 proteins; Polysaccharide Lyases (PL) in 3 proteins; Carbohydrate Esterases (CE) in 2 proteins; Carbohydrate-Binding Modules (CBM) in 7 proteins

GH3 (3): KMS_R37560 (NagZ) [BDM23999.1]; KMS_R43300 (BglX) [BDM24573.1]; KMS_R10640 [BDM21306.1]
GH5 (1): KMS_R41200 [BDM24363.1]
GH13 (4): KMS_R36100 [BDM23854.1]; KMS_R36160 (TreS) [BDM23860.1]; KMS_R30770 (TreS) [BDM23320.1]; KMS_R36170 [BDM23861.1]
GH15 (1): KMS_R36030 [BDM23847.1]
GH17 (1): KMS_R40610 [BDM24304.1]
GH17+GT2 (1): KMS_R10930 [BDM21335.1]
GH19 (1): KMS_R11380 [BDM21380.1]
GH23 (4): KMS_R36770 [BDM23921.1]; KMS_R37700 [BDM24013.1]; KMS_R24460 [BDM22689.1]; KMS_R09920 (MltF) [BDM21234.1]
GH23+CBM50+CBM50 (1): KMS_R16260 [BDM21868.1]
GH50 (1): KMS_R42210 [BDM24464.1]
GH73 (1): KMS_R14080 (FlgJ) [BDM21650.1]
GH77 (1): KMS_R36090 (MalQ) [BDM23853.1]
GH102 (1): KMS_R04120 [BDM20653.1]
GH103 (2): KMS_R47440 [BDM24987.1]; KMS_R47510 (MltB) [BDM24994.1]
GH148 (1): KMS_R28870 [BDM23130.1]
GH186 (1): KMS_R03560 [BDM20597.1]
GHnc (2): KMS_R38960 (MltG) [BDM24139.1]; KMS_R47500 [BDM24993.1]
GT2 (18): KMS_R44870 [BDM24730.1]; KMS_R40030 [BDM24246.1]; KMS_R26310 (ArnC) [BDM22874.1]; KMS_R28820 [BDM23125.1]; KMS_R30670 [BDM23310.1]; KMS_R26780 [BDM22921.1]; KMS_R28770 [BDM23120.1]; KMS_R28800 [BDM23123.1]; KMS_R40240 [BDM24267.1]; KMS_R40190 [BDM24262.1]; KMS_R40060 [BDM24249.1]; KMS_R39900 [BDM24233.1]; KMS_R40120 [BDM24255.1]; KMS_R40040 [BDM24247.1]; KMS_R14120 [BDM21654.1]; KMS_R03570 (MdoH) [BDM20598.1]; KMS_R17290 [BDM21971.1]; KMS_R14130 [BDM21655.1]
GT2+GT2 (1): KMS_R14170 [BDM21659.1]
GT4 (9): KMS_R49660 [BDM25209.1]; KMS_R40130 (fragment) [BDM24256.1]; KMS_R43650 [BDM24608.1]; KMS_R40070 [BDM24250.1]; KMS_R28780 [BDM23121.1]; KMS_R37780 [BDM24021.1]; KMS_R04420 [BDM20683.1]; KMS_R04470 [BDM20688.1]; KMS_R07690 [BDM21011.1]
GT5 (1): KMS_R36070 (GlgA) [BDM23851.1]
GT9 (2): KMS_R49670 (WaaC) [BDM25210.1]; KMS_R49680 (WaaF) [BDM25211.1]
GT19 (1): KMS_R11160 (LpxB) [BDM21358.1]
GT25 (1): KMS_R17390 [BDM21981.1]
GT26 (1): KMS_R28760 [BDM23119.1]
GT28 (1): KMS_R44320 (MurG) [BDM24675.1]
GT30 (1): KMS_R04570 (WaaA) [BDM20698.1]
GT35 (1): KMS_R03400 [BDM20581.1]
GT51 (4): KMS_R46010 (MrcB) [BDM24844.1]; KMS_R05830 (PbpC) [BDM20824.1]; KMS_R02730 (MtgA) [BDM20514.1]; KMS_R02970 [BDM20538.1]
GT83 (1): KMS_R26340 (ArnT) [BDM22877.1]
GT104 (1): KMS_R39510 (EarP) [BDM24194.1]
GT119 (2): KMS_R44330 (FtsW) [BDM24676.1]; KMS_R47520 (RodA) [BDM24995.1]
GT121 (2): KMS_R39910 [BDM24234.1]; KMS_R04490 (fragment) [BDM20690.1]
GTnc (2): KMS_R29050 (NrfB) [BDM23148.1]; KMS_R04450 [BDM20686.1]
PL5 (2): KMS_R44930 [BDM24736.1]; KMS_R17210 (fragment) [BDM21963.1]
PL7 (1): KMS_R17570 [BDM21999.1]
CE4 (1): KMS_R15060 (PuuE) [BDM21748.1]
CE11 (1): KMS_R44260 [BDM24669.1]
CBM48+GH13 (3): KMS_R36120 (GlgX) [BDM23856.1]; KMS_R36080 (TreZ) [BDM23852.1]; KMS_R36150 (GlgB) [BDM23859.1]
CBM50 (3): KMS_R50600 (LysM) [BDM25303.1]; KMS_R11320 [BDM21374.1]; KMS_R04880 [BDM20729.1]